Oxidoreductases: acting on the aldehyde or oxo group of donors (EC 1.2) in the metabolic network rhea_STAAN of Staphylococcus aureus (strain N315)

- L-glutamate gamma-semialdehyde dehydrogenase: L-glutamate 5-semialdehyde + NAD(+) + H2O <=> NADH + 2 H(+) + L-glutamate [generic compartment 1]. Genes: SA2341. EC 1.2.1.88
- oxoglutarate dehydrogenase (succinyl-transferring): rheaG:10483 + 2-oxoglutarate <=> rheaG:10484 + CO2 [generic compartment 1]. Genes: SA1245. EC 1.2.4.2
- glutamyl-tRNA reductase: tRNA(Glu) + NADP(+) + (S)-4-amino-5-oxopentanoate <=> NADPH + L-Glutamyl-tRNA(Glu) [generic compartment 1]. Genes: SA1496. EC 1.2.1.70
- aldehyde dehydrogenase (NAD(+)): NADH + a carboxylate <=> NAD(+) + an aldehyde + H2O [generic compartment 1]. Genes: SA0162 or SA1924. EC 1.2.1.3
- pyruvate dehydrogenase (acetyl-transferring): rheaG:10480 + pyruvate <=> rheaG:10481 + CO2 [generic compartment 1]. Genes: SA0943.1 or SA0944. EC 1.2.4.1
- glyceraldehyde-3-phosphate dehydrogenase (phosphorylating): (2R)-3-phospho-glyceroyl phosphate + NADH + H(+) <=> NAD(+) + D-glyceraldehyde 3-phosphate + phosphate [generic compartment 1]. Genes: SA0727 or SA1510. EC 1.2.1.12
- N-acetyl-gamma-glutamyl-phosphate reductase: N-acetyl-L-glutamate 5-semialdehyde + NADP(+) + phosphate <=> NADPH + N-acetyl-L-glutamyl 5-phosphate + H(+) [generic compartment 1]. Genes: SA0178. EC 1.2.1.38
- betaine-aldehyde dehydrogenase: NADH + 2 H(+) + glycine betaine <=> NAD(+) + betaine aldehyde + H2O [generic compartment 1]. Genes: SA2405. EC 1.2.1.8
